# RNA processing > RNA modification > tRNA methylation > tRNA adenosine-methyltransferase (TRM13)

Organism: Marchantia polymorpha
Source: MapMan bin assignment (PLAZA 5.0)

Genes assigned to this bin (1):
- Mapoly0095s0050

Identifier: 16.5.7.12
Parent bin: RNA processing > RNA modification > tRNA methylation
